Organism: Rattus norvegicus (translated from human by orthology)
Modification: phosphorylation
Evidence: text mining, prediction, high-throughput screens or automatic expansion of pathway diagrams; not curated as such by hand; the effect may be indirect

Proteins and sites reported downstream:
Mecp2: Ser421 [Sparser; PMID 27334043]; Ser424 [Sparser; PMID 27334043]

Upstream protein: A0A8I6ALV8